Ligand: ANGPTL2
Organism: Gallus gallus

Receptors in cell-cell communication lists:
- IGSF1: listed by ConnectomeDB2025; inferred from the human pair; PMID 22660330, 26056041
- ITGA5: listed by ConnectomeDB2025; inferred from the human pair; PMID 29074299
- ITGB1 (Integrin beta-1): listed by ConnectomeDB2025; inferred from the human pair; PMID 29074299
- MCAM: listed by ConnectomeDB2025; inferred from the human pair; PMID 33747748